Pyruvate fermentation to lactate in Virgibacillus chiguensis

Class: Fermentation. Proteins placed by automatic annotation (unreviewed entries).

Sub-pathway: (S)-lactate from pyruvate
Step 1 of 1: L-lactate dehydrogenase (EC 1.1.1.27). Genes: ldh (SAMN05421807_10944, A0A1M5U6F6), ldh (SAMN05421807_11343, A0A1M5VPH9)
  (S)-lactate + NAD(+) = pyruvate + NADH + H(+) [RHEA:23444]
